Exchange and demand reactions in Albimonas pacifica CGMCC 1 11030
Subsystem of EMBL GEMs Albimonas pacifica CGMCC 1 11030, a genome-scale metabolic model of Albimonas pacifica CGMCC 1 11030. It holds 162 reactions.

Boundary reactions, extracellular space, both ways: D-Glucose; H2O; 2',3'-Cyclic AMP; 2',3'-Cyclic CMP; 2',3'-Cyclic GMP; 2',3'-Cyclic UMP; H+; 2-Phosphoglycolate; D-Glycerate 2-phosphate; 3,4-Dihydroxy-trans-cinnamate; L-Leucine; 3'-AMP; 3'-cmp; 3'-GMP; 3 Hydroxyphenylacetic acid; 3-Methylbutanoic acid; L-alanine-D-glutamate-meso-2,6-diaminoheptanedioate; 3-Phospho-D-glycerate; 3'-UMP; 4-Hydroxybenzaldehyde; L-Alanine; 4-Hydroxy-L-threonine; Chloride; Dextrin; L-Arabinose; Acetoacetate; Acetaldehyde; Acetate; Cis-Aconitate; Phosphate; Adenosine; Ammonium; Agmatine; D-Alanine; L-Glutamine; Glycine; L-Threonine; Maltose; N-Acetyl-D-glucosamine(anhydrous)N-Acetylmuramic acid; D Arabinose; Fe3+; L-Lysine; Ornithine; L-Aspartate; Arsenite; Arsenate; Potassium; L-Proline; Cellobiose; Methanol; Butanesulfonate; Butyrate (n-C4:0); Benzaldehyde; Benzoate; Calcium; Catechol; Choline sulfate; Citrate; Magnesium; Mn2+; Co2+; Zinc; Succinate; Formate; Oxalate; CO2; Cu2+; Cu+; O2; L-Glutamate; Cytidine; Diacetyl; Decanoate (n-C10:0); Ethanolamine; Ethanesulfonate; Ethanol; H2; Fe2+; Fe-enterobactin; Ferulate; Formamide; D-Fructose; Sn-Glycero-3-phosphocholine; Sn-Glycero-3-phospho-1-inositol; Glycerophosphoserine; D-Galactose; Beta D-Galactose; D-Galactonate; D-Galactarate; Galactitol; D-Glucuronate; Glycerol 3-phosphate; Glycine betaine; Glycerol 2-phosphate; Glycerol; Guanosine; Guanine; Hydrogen sulfide; Hexanesulfonate; L-Histidine; 4-Hydroxyphenylacetate; Hypoxanthine; Taurine; Isocitrate; L-Isoleucine; Isethionic acid; KDO(2)-lipid IV(A); Lactose; KDO(2)-lipid (A); L-Lactate; D-Malate; Maltoheptaose; D-Mannose; Melibiose; L-Methionine; Molybdate; Undecaprenyl diphosphate; Methanesulfonate; Nitrite; Nitrate; Nitric oxide; Uridine; Oxaloacetate; Undecaprenyl diphosphate galactose-rhamnose-mannose-abequose-acetyl; Octanoate (n-C8:0); Phenylacetic acid; Phthiocerol dimycocerosate A (Mtb); Propionate (n-C3:0); Phenylpropanoate; L-Prolinylglycine; Putrescine; Pyruvate; Sulfate; Urate; L-Valine; Raffinose; Ribitol; Spermidine; D-Ribose; L-Rhamnose; Salmochelin-S4; D-Sorbitol; Sulfite; Sulfur; Sucrose; Sulfoacetate; D-Tagatose; Tetrathionate; Thiamin; Toluene.
Boundary reactions, extracellular space, both ways: Trehalose; Thiosulfate; Undecaprenyl phosphate; Xanthine; D-Xylose.
Boundary reactions, cytosol, leaves the system: 2-Octaprenyl-6-hydroxyphenol; 5'-deoxyribose; Aminoacetaldehyde; Bis-molybdopterin guanine dinucleotide; Heme O; Lipoate (protein bound); Siroheme.